Organism: Ophiocordyceps polyrhachis-furcata BCC 54312. Proteins placed by automatic annotation (unreviewed entries).

Sub-pathway: GMP from XMP (L-Gln route)
Step 1 of 1: GMP synthase (glutamine-hydrolyzing) (EC 6.3.5.2). Genes: L249_1896 (A0A367LRS8)
  XMP + L-glutamine + ATP + H2O = GMP + L-glutamate + AMP + diphosphate + 2 H(+) [RHEA:11680]

Pathway: GMP biosynthesis (purine metabolism) in Ophiocordyceps polyrhachis-furcata BCC 54312.
